Pathway: Phenylalanine metabolism - Corynebacterium sp. SCR221107
KEGG pathway cors00360
Organism: Corynebacterium sp. SCR221107 (Prokaryotes > Bacteria > Actinomycetota > Corynebacterium)
Derived from the reference map by orthology, which does not show that the pathway is active here.
Class: Metabolism > Amino acid metabolism

[Reactions]
  5-Carboxy-2-pentenoyl-CoA => (3S)-3-Hydroxyadipyl-CoA. 5-Carboxy-2-pentenoyl-CoA + H2O <=> (3S)-3-Hydroxyadipyl-CoA (R06942, EC 4.2.1.17). Catalysed by enoyl-CoA hydratase: PAB09_04670.
  (3S)-3-Hydroxyadipyl-CoA => 3-Oxoadipyl-CoA. (3S)-3-Hydroxyadipyl-CoA + NAD+ <=> 3-Oxoadipyl-CoA + NADH + H+ (R06941, EC 1.1.1.157). Catalysed by 3-hydroxybutyryl-CoA dehydrogenase: PAB09_06425.
  Phenylpyruvate <=> L-Phenylalanine. L-Phenylalanine + 2-Oxoglutarate <=> Phenylpyruvate + L-Glutamate (R00694, EC 2.6.1.9). Catalysed by histidinol-phosphate aminotransferase: hisC (PAB09_00910), PAB09_08660, cobC (PAB09_09240).
  2-Phenylacetamide => Phenylacetic acid. 2-Phenylacetamide + H2O <=> Phenylacetic acid + Ammonia (R02540, EC 3.5.1.4). Catalysed by amidase: PAB09_01525, PAB09_12775.
